# Enzyme classification > EC_6 ligases > EC_6.3 ligase forming carbon-nitrogen bond

Organism: Avicennia marina
Source: MapMan bin assignment (PLAZA 5.0)

Genes assigned to this bin (1):
- MSTRG.26112

Identifier: 50.6.3
Parent bin: Enzyme classification > EC_6 ligases
